L-isoleucine biosynthesis in Kinneretia aquatilis

Class: Amino-acid biosynthesis. Proteins placed by automatic annotation (unreviewed entries).

Sub-pathway: 2-oxobutanoate from L-threonine
Step 1 of 1: threonine ammonia-lyase (EC 4.3.1.19). Genes: ilvA (C1O66_01035, A0A2N8L2S9)
  L-threonine = 2-oxobutanoate + NH4(+) [RHEA:22108]

Sub-pathway: L-isoleucine from 2-oxobutanoate
Step 1 of 4: acetolactate synthase (EC 2.2.1.6). Genes: C1O66_19720 (A0A2N8KRB8), ilvB (C1O66_19715, A0A2N8KRD2), ilvB (C1O66_06110, A0A2N8KUP3)
  2 pyruvate + H(+) = (2S)-2-acetolactate + CO2 [RHEA:25249]
Step 2 of 4: ketol-acid reductoisomerase (NADP(+)) (EC 1.1.1.86); ketol-acid reductoisomerase [NAD(P)(+)] (EC 1.1.1.383). Genes: ilvC (C1O66_19725, A0A2N8KR97)
  (2R)-2,3-dihydroxy-3-methylbutanoate + NADP(+) = (2S)-2-acetolactate + NADPH + H(+) [RHEA:22068]
  (2R,3R)-2,3-dihydroxy-3-methylpentanoate + NADP(+) = (S)-2-ethyl-2-hydroxy-3-oxobutanoate + NADPH + H(+) [RHEA:13493]
Step 3 of 4: dihydroxy-acid dehydratase (EC 4.2.1.9). Genes: ilvD (C1O66_06250, A0A2N8KUN8)
  (2R)-2,3-dihydroxy-3-methylbutanoate = 3-methyl-2-oxobutanoate + H2O [RHEA:24809]
  (2R,3R)-2,3-dihydroxy-3-methylpentanoate = (S)-3-methyl-2-oxopentanoate + H2O [RHEA:27694]
